Secondary Metabolites: Histidine Biosynthesis (SMP0454948)

Organism: Prevotella disiens FB035-09AN
Category: Metabolite Pathway / Metabolic
Propagated by homology from SMP0001000

Summary
Histidine biosynthesis starts with a product of PRPP biosynthesis pathway, phosphoribosyl pyrophosphate which interacts with a hydrogen ion through an ATP phosphoribosyltransferase resulting in an pyrophosphate and a phosphoribosyl-ATP. The phosphoribosyl-ATP interacts with water through a phosphoribosyl-AMP cyclohydrolase / phosphoribosyl-ATP pyrophosphatase resulting in the release of pyrophosphate, hydrogen ion and a phosphoribosyl-AMP. The same enzyme proceeds to interact with phosphoribosyl-AMP and water resulting in a 1-(5'-Phosphoribosyl)-5-amino-4-imidazolecarboxamide. The product is then isomerized by a N-(5'-phospho-L-ribosyl-formimino)-5-amino-1-(5'-phosphoribosyl)-4-imidazolecarboxamide isomerase resulting in a PhosphoribosylformiminoAICAR-phosphate, which reacts with L-glutamine through an imidazole glycerol phosphate synthase resulting in a L-glutamic acid, hydrogen ion, 5-aminoimidazole-4-carboxamide and a D-erythro-imidazole-glycerol-phosphate. D-erythro-imidazole-glycerol-phosphate reacts with a imidazoleglycerol-phosphate dehydratase / histidinol-phosphatase, dehydrating the compound and resulting in a imidazole acetol-phosphate. Next, imidazole acetol-phosphate reacts with L-glutamic acid through a histidinol-phosphate aminotransferase, releasing oxoglutaric acid and L-histidinol-phosphate. The latter compound interacts with water and a imidazoleglycerol-phosphate dehydratase / histidinol-phosphatase resulting in L-histidinol and phosphate. L-histidinol interacts with a NAD-driven histidinol dehydrogenase resulting in a Histidinal. Histidinal in turn reacts with water in a NAD driven histidinal dehydrogenase resulting in L-Histidine. L-Histidine then represses ATP phosphoribosyltransferase, regulation its own biosynthesis.

Proteins
Isochorismate synthase; Inosine-5'-monophosphate dehydrogenase; D,D-heptose 1,7-bisphosphate phosphatase; Uncharacterized protein; Dihydroorotate dehydrogenase

Genes in the diagram
HMPREF9296_0337, HMPREF9296_0102, guaB, gmhB, HMPREF9296_1103, HMPREF9296_0192, HMPREF9296_1637, pyrD

Compounds and other labels in the diagram
1-(5'-Phosphoribosyl)-5-amino-4-imidazolecarboxamide; 5-Aminoimidazole-4-carboxamide; D-Erythro-imidazole-glycerol-phosphate; Histidinal; Hydrogen Ion; Imidazole acetol-phosphate; L-Glutamic acid; L-Glutamine; L-Histidine; L-Histidinol; L-histidinol-phosphate; NAD; NADH; NAD  H+; Oxoglutaric acid; Phosphate; Phosphoribosyl-AMP; Phosphoribosyl-ATP; PhosphoribosylformiminoAICAR-phosphate; Phosphoribosyl pyrophosphate; Pyrophosphate; Water